Organism: Fusarium euwallaceae. Proteins placed by automatic annotation (unreviewed entries).

Sub-pathway: alpha-D-mannose 1-phosphate from D-fructose 6-phosphate
Step 1 of 2: mannose-6-phosphate isomerase (EC 5.3.1.8). Genes: BHE90_008271 (A0A430LNM3), BHE90_000615 (A0A430MA90)
  D-mannose 6-phosphate = D-fructose 6-phosphate [RHEA:12356]
Step 2 of 2: phosphomannomutase (EC 5.4.2.8). Genes: BHE90_014151 (A0A430L6X3)
  alpha-D-mannose 1-phosphate = D-mannose 6-phosphate [RHEA:11140]

Sub-pathway: GDP-alpha-D-mannose from alpha-D-mannose 1-phosphate (GTP route)
Step 1 of 1: mannose-1-phosphate guanylyltransferase (EC 2.7.7.13). Genes: BHE90_014624 (A0A430L5M3)
  alpha-D-mannose 1-phosphate + GTP + H(+) = GDP-alpha-D-mannose + diphosphate [RHEA:15229]

Pathway: GDP-alpha-D-mannose biosynthesis (nucleotide-sugar biosynthesis) in Fusarium euwallaceae.
